Organism: Streptomyces adustus. Proteins placed by automatic annotation (unreviewed entries).

Member: purine-nucleoside phosphorylase (EC 2.4.2.1). Genes: FNH09_34215 (A0A5N8VM86)
  a purine D-ribonucleoside + phosphate = a purine nucleobase + alpha-D-ribose 1-phosphate [RHEA:19805]
Member: purine-nucleoside phosphorylase (EC 2.4.2.1). Genes: FNH09_04025 (A0A5N8V6I4)
  a purine 2'-deoxy-D-ribonucleoside + phosphate = a purine nucleobase + 2-deoxy-alpha-D-ribose 1-phosphate [RHEA:36431]

Pathway: purine nucleoside salvage (purine metabolism) in Streptomyces adustus.
